# Nicotine addiction - Pteropus alecto (black flying fox)
KEGG pathway pale05033
Organism: Pteropus alecto (black flying fox) (Eukaryotes > Animals > Mammals > Chiroptera)
Genes are placed on KEGG's reference pathway by orthology. The organism may not use every step.
Class: Human Diseases > Substance dependence

Nicotine is one of the main psychoactive ingredients in tobacco that contributes to the harmful tobacco smoking habit. A common feature of addictive drugs, including nicotine, is that they increase dopamine (DA) release in the nucleus accumbens (NAc). The principal dopaminergic projections to NAc arise from neurons in the ventral tegmental area (VTA). In the VTA, alpha6- and alpha4beta2-containing nAChRs (alpha6*-AChRs and alpha4beta2*-AChRs, respectively) are located on GABAergic terminals and provide inhibitory inputs onto DAergic neuons, while alpha7*-nAChRs are located on glutamatergic terminals and activation of these receptors enhances glutamate release and increases excitability of DAergic neurons. Nicotine acts as an agonist to activate and desensitize these nicotinic acetylcholine receptors (nAChRs). After a short exposure to nicotine, alpha6*- and alpha4beta2*- nAChRs on GABAergic afferents are desensitized, decreasing GABA release and decreasing local inhibition of DA neurons. But the alpha7*-nAChRs on glutamatergic afferents remain active and enhance glutamate excitation of the DA neurons, leading to increased DA release in the NAc -and so facilitate the reinforcing effects of nicotine.

Interactions and regulation (reference wiring, genes placed by orthology):
  Acetylcholine activates CHRNA6.
  Nicotine binds CHRNA6.
  4-Aminobutanoate activates GABRA3 group (GABRA3, GABRA5, GABRA6, GABRA2, GABRA1, GABRA4, GABRB3, GABRB2, GABRB1, GABRG1, GABRG2, GABRG3, GABRD, GABRE, GABRQ, GABRP, GABRR3, GABRR2, GABRR1).
  Acetylcholine activates CHRNA4/CHRNB2.
  Nicotine binds CHRNA4/CHRNB2.
  Acetylcholine activates 102889630 [CHRNA7].
  Nicotine activates 102889630 [CHRNA7].
  L-Glutamate activates GRIN1 group (GRIN1, GRIN2A, GRIN2B, GRIN2C, GRIN2D, GRIN3A, GRIN3B) and GRIA1 group (GRIA1, GRIA2, GRIA4, 102892117 [GRIA3]).

Genes:
  CACNA1A (102891789): voltage-dependent P/Q-type calcium channel subunit alpha-1A [K04344]
  CHRNA4 (102894695): neuronal acetylcholine receptor subunit alpha-4 [K04806]
  CHRNA6 (102891623): neuronal acetylcholine receptor subunit alpha-6 isoform X1 [K04808]
  102889630: nicotinic acetylcholine receptor alpha-7 [K04809]
  CHRNB2 (102898876): neuronal acetylcholine receptor subunit beta-2 [K04813]
  CACNA1B (102877847): voltage-dependent N-type calcium channel subunit alpha-1B [K04849]
  GABRA3 (102879456): gamma-aminobutyric acid receptor subunit alpha-3 [K05175]
  GABRA5 (102886063): gamma-aminobutyric acid receptor subunit alpha-5 [K05175]
  GABRA6 (102886965): gamma-aminobutyric acid receptor subunit alpha-6 [K05175]
  GABRA2 (102887203): gamma-aminobutyric acid receptor subunit alpha-2 isoform X1 [K05175]
  GABRA1 (102887223): gamma-aminobutyric acid receptor subunit alpha-1 isoform X2 [K05175]
  GABRA4 (102887452): gamma-aminobutyric acid receptor subunit alpha-4 isoform X1 [K05175]
  GABRB3 (102886303): gamma-aminobutyric acid receptor subunit beta-3 isoform X1 [K05181]
  GABRB2 (102886379): gamma-aminobutyric acid receptor subunit beta-2 isoform X1 [K05181]
  GABRB1 (102888038): gamma-aminobutyric acid receptor subunit beta-1 isoform X1 [K05181]
  GABRD (102884448): gamma-aminobutyric acid receptor subunit delta [K05184]
  GABRE (102879206): gamma-aminobutyric acid receptor subunit epsilon isoform X2 [K05185]
  GABRG1 (102886943): gamma-aminobutyric acid receptor subunit gamma-1 [K05186]
  GABRG2 (102887807): gamma-aminobutyric acid receptor subunit gamma-2 isoform X1 [K05186]
  GABRG3 (102887895): gamma-aminobutyric acid receptor subunit gamma-3 [K05186]
  GABRP (102892816): gamma-aminobutyric acid receptor subunit pi [K05189]
  GABRR3 (102881852): gamma-aminobutyric acid receptor subunit rho-3 [K05190]
  GABRR2 (102885977): gamma-aminobutyric acid receptor subunit rho-2 [K05190]
  GABRR1 (102886220): gamma-aminobutyric acid receptor subunit rho-1 isoform X1 [K05190]
  GABRQ (102881424): gamma-aminobutyric acid receptor subunit theta [K05192]
  GRIA1 (102897005): glutamate receptor 1 isoform X1 [K05197]
  GRIA2 (102891151): glutamate receptor 2 isoform X1 [K05198]
  102892117: glutamate receptor 3 [K05199]
  GRIA4 (102887651): glutamate receptor 4 isoform X1 [K05200]
  GRIN1 (102894415): glutamate receptor ionotropic, NMDA 1 [K05208]
  GRIN2A (102898336): glutamate receptor ionotropic, NMDA 2A [K05209]
  GRIN2B (102882716): glutamate receptor ionotropic, NMDA 2B [K05210]
  GRIN2C (102881285): LOW QUALITY PROTEIN: glutamate receptor ionotropic, NMDA 2C [K05211]
  GRIN2D (102887718): glutamate receptor ionotropic, NMDA 2D [K05212]
  GRIN3A (102895744): glutamate receptor ionotropic, NMDA 3A isoform X2 [K05213]
  GRIN3B (102889943): LOW QUALITY PROTEIN: glutamate receptor ionotropic, NMDA 3B [K05214]
  SLC17A7 (102882016): MFS transporter, ACS family, solute carrier family 17 (sodium-dependent inorganic phosphate cotransporter), member 6/7/8 [K12302]
  SLC17A6 (102892329): MFS transporter, ACS family, solute carrier family 17 (sodium-dependent inorganic phosphate cotransporter), member 6/7/8 [K12302]
  SLC17A8 (102896537): MFS transporter, ACS family, solute carrier family 17 (sodium-dependent inorganic phosphate cotransporter), member 6/7/8 [K12302]
  SLC32A1 (102894523): vesicular inhibitory amino acid transporter [K15015]
